IMP biosynthesis via de novo pathway in Flagellimonas lutaonensis

Class: Purine metabolism. Proteins placed by automatic annotation (unreviewed entries).

Sub-pathway: IMP from 5-formamido-1-(5-phospho-D-ribosyl)imidazole-4-carboxamide
Step 1 of 1: IMP cyclohydrolase (EC 3.5.4.10); phosphoribosylaminoimidazolecarboxamide formyltransferase (EC 2.1.2.3). Genes: purH (VC82_969, A0A0D5YQT7)
  IMP + H2O = 5-formamido-1-(5-phospho-D-ribosyl)imidazole-4-carboxamide [RHEA:18445]
  (6R)-10-formyltetrahydrofolate + 5-amino-1-(5-phospho-beta-D-ribosyl)imidazole-4-carboxamide = 5-formamido-1-(5-phospho-D-ribosyl)imidazole-4-carboxamide + (6S)-5,6,7,8-tetrahydrofolate [RHEA:22192]

Sub-pathway: N(1)-(5-phospho-D-ribosyl)glycinamide from 5-phospho-alpha-D-ribose 1-diphosphate
Step 2 of 2: phosphoribosylamine--glycine ligase (EC 6.3.4.13). Genes: purD (VC82_1366, A0A0D5YT03)
  5-phospho-beta-D-ribosylamine + glycine + ATP = N(1)-(5-phospho-beta-D-ribosyl)glycinamide + ADP + phosphate + H(+) [RHEA:17453]

Sub-pathway: N(2)-formyl-N(1)-(5-phospho-D-ribosyl)glycinamide from N(1)-(5-phospho-D-ribosyl)glycinamide (10-formyl THF route)
Step 1 of 1: phosphoribosylglycinamide formyltransferase 1 (EC 2.1.2.2). Genes: purN (VC82_1253, A0A0D5YSQ8)
  N(1)-(5-phospho-beta-D-ribosyl)glycinamide + (6R)-10-formyltetrahydrofolate = N(2)-formyl-N(1)-(5-phospho-beta-D-ribosyl)glycinamide + (6S)-5,6,7,8-tetrahydrofolate + H(+) [RHEA:15053]

Sub-pathway: 5-amino-1-(5-phospho-D-ribosyl)imidazole from N(2)-formyl-N(1)-(5-phospho-D-ribosyl)glycinamide
Step 1 of 2: phosphoribosylformylglycinamidine synthase (EC 6.3.5.3). Genes: purL (VC82_88, A0A0D5YN80)
  N(2)-formyl-N(1)-(5-phospho-beta-D-ribosyl)glycinamide + L-glutamine + ATP + H2O = 2-formamido-N(1)-(5-O-phospho-beta-D-ribosyl)acetamidine + L-glutamate + ADP + phosphate + H(+) [RHEA:17129]
Step 2 of 2: phosphoribosylformylglycinamidine cyclo-ligase (EC 6.3.3.1). Genes: VC82_517 (A0A0D5YQS6)
  2-formamido-N(1)-(5-O-phospho-beta-D-ribosyl)acetamidine + ATP = 5-amino-1-(5-phospho-beta-D-ribosyl)imidazole + ADP + phosphate + H(+) [RHEA:23032]

Sub-pathway: 5-amino-1-(5-phospho-D-ribosyl)imidazole-4-carboxylate from 5-amino-1-(5-phospho-D-ribosyl)imidazole (N5-CAIR route)
Step 1 of 2: 5-(carboxyamino)imidazole ribonucleotide synthase (EC 6.3.4.18). Genes: purK (VC82_802, A0A0D5YRB9)
  5-amino-1-(5-phospho-beta-D-ribosyl)imidazole + hydrogencarbonate + ATP = 5-carboxyamino-1-(5-phospho-D-ribosyl)imidazole + ADP + phosphate + 2 H(+) [RHEA:19317]

Sub-pathway: 5-amino-1-(5-phospho-D-ribosyl)imidazole-4-carboxamide from 5-amino-1-(5-phospho-D-ribosyl)imidazole-4-carboxylate
Step 1 of 2: phosphoribosylaminoimidazolesuccinocarboxamide synthase (EC 6.3.2.6). Genes: purC (VC82_2552, A0A0D5YW89)
  5-amino-1-(5-phospho-D-ribosyl)imidazole-4-carboxylate + L-aspartate + ATP = (2S)-2-[5-amino-1-(5-phospho-beta-D-ribosyl)imidazole-4-carboxamido]succinate + ADP + phosphate + 2 H(+) [RHEA:22628]
Step 2 of 2: adenylosuccinate lyase (EC 4.3.2.2). Genes: VC82_50 (A0A0D5YNG0)
  N(6)-(1,2-dicarboxyethyl)-AMP = fumarate + AMP [RHEA:16853]
  (2S)-2-[5-amino-1-(5-phospho-beta-D-ribosyl)imidazole-4-carboxamido]succinate = 5-amino-1-(5-phospho-beta-D-ribosyl)imidazole-4-carboxamide + fumarate [RHEA:23920]

Sub-pathway: formate from 10-formyl-5,6,7,8-tetrahydrofolate
Step 1 of 1: formyltetrahydrofolate deformylase (EC 3.5.1.10). Genes: purU (VC82_507, A0A0D5YQR7)
  (6R)-10-formyltetrahydrofolate + H2O = (6S)-5,6,7,8-tetrahydrofolate + formate + H(+) [RHEA:19833]
